A KEGG organism pathway
Organism: Beta vulgaris (sugar beet) (Eukaryotes > Plants > Eudicots > Goosefoot family)
Projected from a reference pathway through KEGG orthologs, so not all of it need apply to this organism.

Reaction sequence 1
(1) L-Aspartate => Iminoaspartate. L-Aspartate + Oxygen <=> Iminoaspartate + Hydrogen peroxide (R00481, EC 1.4.3.16). Catalysed by L-aspartate oxidase: 104902597.
(2) Iminoaspartate => Quinolinate. Quinolinate + 2 H2O + Orthophosphate <=> Iminoaspartate + Glycerone phosphate (R04292, EC 2.5.1.72). Catalysed by quinolinate synthase: 104884526.
(3) Quinolinate => Nicotinate D-ribonucleotide. Nicotinate D-ribonucleotide + Diphosphate + CO2 <=> Quinolinate + 5-Phospho-alpha-D-ribose 1-diphosphate (R03348, EC 2.4.2.19). Catalysed by nicotinate-nucleotide pyrophosphorylase (carboxylating): 104900136.
(4) Nicotinate D-ribonucleotide <=> Deamino-NAD+. ATP + Nicotinate D-ribonucleotide <=> Diphosphate + Deamino-NAD+ (R03005, EC 2.7.7.1, 2.7.7.18). Catalysed by nicotinamide mononucleotide adenylyltransferase: 104886858.
(5) Deamino-NAD+ => NAD+. ATP + Deamino-NAD+ + L-Glutamine + H2O <=> AMP + Diphosphate + NAD+ + L-Glutamate (R00257, EC 6.3.5.1). Catalysed by NAD+ synthase (glutamine-hydrolysing): LOC104892106 (104892106), LOC104892578 (104892578).

Further reactions
- Nicotinate D-ribonucleotide <=> Nicotinate. Nicotinate D-ribonucleotide + Diphosphate + ADP + Orthophosphate <=> Nicotinate + 5-Phospho-alpha-D-ribose 1-diphosphate + ATP + H2O + H+ (R01724, EC 6.3.4.21). Catalysed by nicotinate phosphoribosyltransferase: 104884464.
- Nicotinate D-ribonucleotide => Nicotinate D-ribonucleoside. Nicotinate D-ribonucleotide + H2O <=> Nicotinate D-ribonucleoside + Orthophosphate (R03346, EC 3.1.3.5, 3.1.3.-). Catalysed by 5'/3'-nucleotidase: LOC104907010 (104907010), LOC104909039 (104909039), LOC104899800 (104899800); pyrimidine and pyridine-specific 5'-nucleotidase: 104892470.
- Nicotinate D-ribonucleoside => Nicotinate. Nicotinate D-ribonucleoside + H2O <=> Nicotinate + D-Ribose (R10046, EC 3.2.2.3). Catalysed by uridine nucleosidase: LOC104897870 (104897870), LOC104898389 (104898389).
- Deamino-NAD+ => Nicotinate D-ribonucleotide. Deamino-NAD+ + H2O <=> AMP + Nicotinate D-ribonucleotide (R03004, EC 3.6.1.22, 3.6.1.9). Catalysed by ectonucleotide pyrophosphatase/phosphodiesterase family member 1/3: LOC104884386 (104884386); NAD+ diphosphatase: LOC104902072 (104902072).
- NAD+ => Nicotinamide D-ribonucleotide. NAD+ + H2O <=> AMP + Nicotinamide D-ribonucleotide (R00103, EC 3.6.1.22, 3.6.1.9). Catalysed by ectonucleotide pyrophosphatase/phosphodiesterase family member 1/3: LOC104884386; NAD+ diphosphatase: LOC104902072.
- Nicotinamide D-ribonucleotide <=> NAD+. ATP + Nicotinamide D-ribonucleotide <=> Diphosphate + NAD+ (R00137, EC 2.7.7.1, 2.7.7.18). Catalysed by nicotinamide mononucleotide adenylyltransferase: 104886858.
- NAD+ => NADP+. ATP + NAD+ <=> ADP + NADP+ (R00104, EC 2.7.1.23). Catalysed by NAD+ kinase: 104893195, 104891300, 104890023.
- NAD+ => Nicotinamide. NAD+ + Histone N6-acetyl-L-lysine + H2O <=> Nicotinamide + Histone-L-lysine + O-Acetyl-ADP-ribose + H+ (R10633, EC 2.3.1.286). Catalysed by NAD-dependent protein deacetylase/lipoamidase sirtuin 4: 104890569; NAD-dependent protein deacetylase sirtuin 6: 104884931, 104891867.
- NAD+ => Nicotinamide. NAD+ + Protein N6-acetyl-L-lysine + H2O <=> Nicotinamide + Protein lysine + O-Acetyl-ADP-ribose + H+ (R10634, EC 2.3.1.286). Catalysed by NAD-dependent protein deacetylase/lipoamidase sirtuin 4: 104890569; NAD-dependent protein deacetylase sirtuin 6: 104884931, 104891867.
- Nicotinamide D-ribonucleotide => Nicotinamide-beta-riboside. Nicotinamide D-ribonucleotide + H2O <=> Nicotinamide-beta-riboside + Orthophosphate (R02323, EC 3.1.3.5, 3.1.3.-). Catalysed by 5'/3'-nucleotidase: LOC104907010, LOC104909039, LOC104899800; pyrimidine and pyridine-specific 5'-nucleotidase: 104892470.
- Nicotinamide-beta-riboside => Nicotinamide. Nicotinamide-beta-riboside + H2O <=> Nicotinamide + D-Ribose (R01273, EC 3.2.2.3). Catalysed by uridine nucleosidase: LOC104897870, LOC104898389.

The pathway described above: Nicotinate and nicotinamide metabolism - Beta vulgaris (sugar beet)
KEGG pathway bvg00760
Class: Metabolism > Metabolism of cofactors and vitamins

Modules complete in this genome
- NAD biosynthesis, aspartate => quinolinate => NAD (M00115)
